Tetrahydrofolate interconversion in Herbinix hemicellulosilytica

Class: One-carbon metabolism. Proteins placed by automatic annotation (unreviewed entries).

Member: glycine hydroxymethyltransferase (EC 2.1.2.1). Genes: glyA (HHT355_1657, A0A0H5SWY0)
  (6R)-5,10-methylene-5,6,7,8-tetrahydrofolate + glycine + H2O = (6S)-5,6,7,8-tetrahydrofolate + L-serine [RHEA:15481]
Member: methylenetetrahydrofolate reductase (NADH) (EC 1.5.1.54); methylenetetrahydrofolate reductase [NAD(P)H] (EC 1.5.1.20). Genes: HHT355_2118 (A0A0H5SKJ3)
  (6S)-5-methyl-5,6,7,8-tetrahydrofolate + NAD(+) = (6R)-5,10-methylene-5,6,7,8-tetrahydrofolate + NADH + H(+) [RHEA:19821]
Member: formate--tetrahydrofolate ligase (EC 6.3.4.3). Genes: fhs (HHT355_1219, A0A0H5SHY3)
  (6S)-5,6,7,8-tetrahydrofolate + formate + ATP = (6R)-10-formyltetrahydrofolate + ADP + phosphate [RHEA:20221]
Member: methylenetetrahydrofolate dehydrogenase (NADP(+)) (EC 1.5.1.5); methenyltetrahydrofolate cyclohydrolase (EC 3.5.4.9). Genes: folD (HHT355_1107, A0A0H5SFR9)
  (6R)-5,10-methylene-5,6,7,8-tetrahydrofolate + NADP(+) = (6R)-5,10-methenyltetrahydrofolate + NADPH [RHEA:22812]
  (6R)-5,10-methenyltetrahydrofolate + H2O = (6R)-10-formyltetrahydrofolate + H(+) [RHEA:23700]
Other members. Genes: HHT355_2121 (A0A0H5SIL0)
